One subsystem of E_coli_KTE31_388739.3_r30_removed (MGXlab/DNNGIOR), a genome-scale metabolic model of Roseobacter sp. SK209-2-6: 7 reactions and 6 genes.
The model file names no subsystems; reactions are grouped by the subsystem or pathway that their identifiers have in BiGG, VMH, KEGG or MetaCyc, so a group may be only a fragment of its pathway.

1. 1-Deoxy-D-xylulose-5-phosphate isomeroreductase, EC 1.1.1.267
   2-C-methyl-D-erythritol4-phosphate + NADP <=> NADPH + H+ + 1-deoxy-D-xylulose5-phosphate  (cytosol)
   Genes: fig|388739.3.peg.799

2. ATP:4-(Cytidine 5'-diphospho)-2-C-methyl-D-erythritol 2-phosphotransferase, EC 2.7.1.148
   4--cytidine5-diphospho-2-C-methyl-D-erythritol + ATP => ADP + H+ + 2-phospho-4--cytidine5-diphospho-2-C-methyl-D-erythritol  (cytosol)
   Genes: fig|388739.3.peg.3643

3. 2-Phospho-4-(cytidine 5'-diphospho)-2-C-methyl-D-erythritol CMP-lyase (cyclizing), EC 4.6.1.12
   2-phospho-4--cytidine5-diphospho-2-C-methyl-D-erythritol <=> 2-C-methyl-D-erythritol2-4-cyclodiphosphate + CMP  (cytosol)
   Genes: fig|388739.3.peg.852

4. 1-hydroxy-2-methyl-2-(E)-butenyl 4-diphosphate reductase (dmpp), EC 1.17.1.2
   1-Hydroxy-2-methyl-2-butenyl 4-diphosphate + NADH + H+ => H2O + NAD + DMAPP  (cytosol)
   Genes: fig|388739.3.peg.1171

5. Isopentenyl-diphosphate delta3-delta2-isomerase, EC 5.3.3.2
   Isopentenyldiphosphate <=> DMAPP  (cytosol)
   Genes: fig|388739.3.peg.4045

6. isopentenyl-diphosphate:NAD(P)+ oxidoreductase, EC 1.17.1.2
   NADPH + H+ + 1-Hydroxy-2-methyl-2-butenyl 4-diphosphate => H2O + NADP + Isopentenyldiphosphate  (cytosol)
   Genes: fig|388739.3.peg.1171

7. Geranyl-diphosphate:isopentenyl-diphosphate geranyltrans-transferase, EC 2.5.1.10
   Geranyldiphosphate + Isopentenyldiphosphate => PPi + H+ + Farnesyldiphosphate  (cytosol)
   Genes: fig|388739.3.peg.4122

Genes: fig|388739.3.peg.799, fig|388739.3.peg.4045, fig|388739.3.peg.852, fig|388739.3.peg.3643, fig|388739.3.peg.1171, fig|388739.3.peg.4122

Subsystem: Terpenoid backbone biosynthesis